Organism: Actinotalea bogoriensis 69B4 = DSM 16987. Proteins placed by automatic annotation (unreviewed entries).

Member: assimilatory sulfite reductase (ferredoxin) (EC 1.8.7.1). Genes: N869_04155 (A0A0A0BT60)
  hydrogen sulfide + 6 oxidized [2Fe-2S]-[ferredoxin] + 3 H2O = sulfite + 6 reduced [2Fe-2S]-[ferredoxin] + 7 H(+) [RHEA:23132]

Pathway: nitrate reduction (assimilation) (nitrogen metabolism) in Actinotalea bogoriensis 69B4 = DSM 16987.
